# Sulfur metabolism - Loigolactobacillus backii
KEGG pathway lbt00920
Organism: Loigolactobacillus backii (Prokaryotes > Bacteria > Bacilli > Loigolactobacillus)
Projected from a reference pathway through KEGG orthologs, so not all of it need apply to this organism.
Class: Metabolism > Energy metabolism

Sulfur is an essential element for life and the metabolism of organic sulfur compounds plays an important role in the global sulfur cycle. Sulfur occurs in various oxidation states ranging from +6 in sulfate to -2 in sulfide (H2S). Sulfate reduction can occur in both an energy consuming assimilatory pathway and an energy producing dissimilatory pathway. The assimilatory pathway, which is found in a wide range of organisms, produces reduced sulfur compounds for the biosynthesis of S-containing amino acids and does not lead to direct excretion of sulfide. In the dissimilatory pathway, which is restricted to obligatory anaerobic bacterial and archaeal lineages, sulfate (or sulfur) is the terminal electron acceptor of the respiratory chain producing large quantities of inorganic sulfide. Both pathways start from the activation of sulfate by reaction with ATP to form adenylyl sulfate (APS). In the assimilatory pathway APS is converted to 3'-phosphoadenylyl sulfate (PAPS) and then reduced to sulfite, and sulfite is further reduced to sulfide by the assimilatory sulfite reductase. In the dissimilatory pathway APS is directly reduced to sulfite, and sulfite is further reduced to sulfide by the dissimilatory sulfite reductase. The capacity for oxidation of sulfur is quite widespread among bacteria and archaea, comprising phototrophs and chemolithoautotrophs. The SOX (sulfur-oxidation) system is a well-known sulfur oxidation pathway and is found in both photosynthetic and non-photosynthetic sulfur-oxidizing bacteria. Green sulfur bacteria and purple sulfur bacteria carry out anoxygenic photosynthesis with reduced sulfur compounds such as sulfide and elemental sulfur, as well as thiosulfate (in some species with the SOX system), as the electron donor for photoautotrophic growth. In some chemolithoautotrophic sulfur oxidizers (such as Thiobacillus denitrificans), it has been suggested that dissimilatory sulfur reduction enzymes operate in the reverse direction, forming a sulfur oxidation pathway from sulfite to APS and then to sulfate.

Reactions
  L-Serine => O-Acetyl-L-serine. L-Serine + Acetyl-CoA <=> O-Acetyl-L-serine + CoA (R00586, EC 2.3.1.30). Catalysed by serine O-acetyltransferase: AYR52_09940.
  3'-Phosphoadenylyl sulfate => Adenylyl sulfate. 3'-Phosphoadenylyl sulfate + H2O <=> Adenylyl sulfate + Orthophosphate (R00508, EC 3.1.3.7). Catalysed by bifunctional oligoribonuclease and PAP phosphatase NrnA: AYR52_02275.
  O-Succinyl-L-homoserine + Hydrogen sulfide => Succinate + L-Homocysteine. O-Succinyl-L-homoserine + Hydrogen sulfide <=> L-Homocysteine + Succinate (R01288, EC 2.5.1.48). Catalysed by cystathionine gamma-synthase: AYR52_00190.
  L-Homoserine => O-Succinyl-L-homoserine. Succinyl-CoA + L-Homoserine <=> CoA + O-Succinyl-L-homoserine (R01777, EC 2.3.1.46). Catalysed by homoserine O-succinyltransferase/O-acetyltransferase: AYR52_02410.
